One subsystem of Gut microbiome atlas model msp_1737, a genome-scale metabolic model of Bacteroides stercorirosoris (metagenomic species pangenome msp_1737): 13 reactions.
The model file names no subsystems; reactions are grouped by the subsystem or pathway that their identifiers have in BiGG, VMH, KEGG or MetaCyc, so a group may be only a fragment of its pathway.

1. rxn00735, EC 1.1.1.85
   NADH + CO2 + 2-Oxobutyrate <=> NAD + D-erythro-3-Methylmalate  (cytosol)

2. rxn02751
   H2O + Citraconate <=> D-erythro-3-Methylmalate  (cytosol)

3. 3-Carboxy-3-hydroxy-4-methylpentanoate 3-methyl-2-oxobutanoate-lyase, EC 2.3.3.13, 4.1.3.12
   H2O + Acetyl-CoA + 3-Methyl-2-oxobutanoate => CoA + H+ + 2-Isopropylmalate  (cytosol)

4. 2-Isopropylmalate hydro-lyase, EC 4.2.1.33
   2-Isopropylmalate <=> H2O + 2-Isopropylmaleate  (cytosol)

5. 3-Isopropylmalate hydro-lyase, EC 4.2.1.33
   3-Isopropylmalate <=> H2O + 2-Isopropylmaleate  (cytosol)

6. 3-Isopropylmalate:NAD+ oxidoreductase, EC 1.1.1.85
   NAD + 3-Isopropylmalate <=> NADH + H+ + 2-isopropyl-3-oxosuccinate  (cytosol)

7. (R)-2,3-Dihydroxy-3-methylbutanoate:NADP+ oxidoreductase, EC 1.1.1.86
   NADPH + H+ + 2-Oxo-3-hydroxyisovalerate => NADP + 2,3-Dihydroxy-isovalerate  (cytosol)

8. rxn05109, EC 2.3.3.-, 2.3.1.182
   H2O + Pyruvate + Acetyl-CoA => CoA + H+ + D-Citramalate  (cytosol)

9. (R)-2-Methylmalate hydro-lyase, EC 4.2.1.35
   D-Citramalate <=> H2O + Citraconate  (cytosol)

10. 2-aceto-2-hydroxybutanoate synthase, EC 4.1.3.18
   Pyruvate + H+ + 2-Oxobutyrate => CO2 + 2-Aceto-2-hydroxybutanoate  (cytosol)

11. (S)-2-Aceto-2-hydroxybutanoate:NADP+ oxidoreductase (isomerizing), EC 1.1.1.86, 5.4.99.3
   2-Aceto-2-hydroxybutanoate <=> (R)-3-Hydroxy-3-methyl-2-oxopentanoate  (cytosol)

12. (R)-2,3-Dihydroxy-3-methylpentanoate:NADP+ oxidoreductase, EC 1.1.1.86
   NADPH + H+ + (R)-3-Hydroxy-3-methyl-2-oxopentanoate => NADP + 2,3-Dihydroxy-3-methylvalerate  (cytosol)

13. (R)-2,3-Dihydroxy-3-methylpentanoate hydro-lyase, EC 4.2.1.9
   2,3-Dihydroxy-3-methylvalerate => H2O + 3MOP  (cytosol)

Subsystem: Valine, leucine and isoleucine biosynthesis